MapMan bin: External stimuli response > pathogen
Species: Solanum tuberosum
Database: MapMan bin assignment (PLAZA 5.0)
Identifier: 26.9
Parent bin: External stimuli response
Child terms with annotated genes: External stimuli response > pathogen > pattern-triggered immunity (PTI) network (20); External stimuli response > pathogen > effector-triggered immunity (ETI) network (82); External stimuli response > pathogen > defense mechanisms (38)

External stimuli response > pathogen > pattern-triggered immunity (PTI) network (20):
PGSC0003DMG400018637, LOC102590835, LOC102602779, LOC102581992, PGSC0003DMG400027536, PGSC0003DMG400028561, LOC102584774, LOC102597976, LOC102600521, LOC102580181, LOC102586923, LOC102593118, LOC102604375, PGSC0003DMG400004409, LOC102594269, LOC102605405, PGSC0003DMG400012594, LOC102595931, LOC102591184, PGSC0003DMG400017690

External stimuli response > pathogen > effector-triggered immunity (ETI) network (82):
LOC102578605, LOC102579438, LOC102579698, LOC102579831, LOC102580142, LOC102580370, LOC102580902, LOC102581243, LOC102582749, LOC102583531, LOC102584106, LOC102585272, LOC102585975, LOC102586111, LOC102586622, LOC102587037, LOC102587199, LOC102587526, LOC102589039, LOC102591050, LOC102594838, LOC102595032, LOC102595223, LOC102595535, LOC102596147,
LOC102597316, LOC102597447, LOC102597811, LOC102599323, LOC102599519, LOC102600816, LOC102602739, LOC102603555, LOC102603934, LOC102604105, LOC102604473, LOC102606069, LOC107057669, LOC107058378, LOC107063491, PGSC0003DMG400000888, PGSC0003DMG400000889, PGSC0003DMG400001756, PGSC0003DMG400002357, PGSC0003DMG400003356, PGSC0003DMG400003445, PGSC0003DMG400004521, PGSC0003DMG400007743, PGSC0003DMG400007999, PGSC0003DMG400009686,
PGSC0003DMG400010965, PGSC0003DMG400013090, PGSC0003DMG400013095, PGSC0003DMG400013543, PGSC0003DMG400015693, PGSC0003DMG400016983, PGSC0003DMG400018213, PGSC0003DMG400018428, PGSC0003DMG400018429, PGSC0003DMG400019928, PGSC0003DMG400020099, PGSC0003DMG400020580, PGSC0003DMG400020728, PGSC0003DMG400020913, PGSC0003DMG400024206, PGSC0003DMG400026104, PGSC0003DMG400026433, PGSC0003DMG400027380, PGSC0003DMG400031477, PGSC0003DMG400033029, PGSC0003DMG400043376, PGSC0003DMG400044837, PGSC0003DMG401012062, PGSC0003DMG401015682, PGSC0003DMG401016981,
PGSC0003DMG401022603, PGSC0003DMG401026432, PGSC0003DMG401030700, PGSC0003DMG402002428, PGSC0003DMG402016979, PGSC0003DMG402016981, PGSC0003DMG403016981

External stimuli response > pathogen > defense mechanisms (38):
- LOC102580299 (aminotransferase ALD1)
- LOC102580949 (calmodulin-binding protein 60 B-like)
- LOC102581064 (calmodulin-binding protein 60 B-like)
- LOC102581785 (probable sarcosine oxidase)
- LOC102583829 (calmodulin-binding protein 60 A)
- LOC102584914 (calmodulin-binding protein 60 A-like)
- LOC102585109 (protein SAR DEFICIENT 1)
- LOC102585477 (polygalacturonase inhibitor-like)
- LOC102588850 (uncharacterized LOC102588850)
- LOC102589177 (transcription factor HBP-1b(c38)-like)
- LOC102589357 (probable flavin-containing monooxygenase 1)
- LOC102591443 (calmodulin-binding protein 60 B-like)
- LOC102591736 (defensin D1-like)
- LOC102596198 (polygalacturonase inhibitor)
- LOC102596740 (calmodulin-binding protein 60 C)
- LOC102603276 (defensin J1-2)
- LOC102604117 (defensin-like protein)
- LOC102604313 (protein SAR DEFICIENT 1-like)
- LOC102604459 (defensin-like protein)
- LOC102605248 (calmodulin-binding protein 60 D-like)
- PGSC0003DMG400001001
- PGSC0003DMG400005401
- PGSC0003DMG400008516
- PGSC0003DMG400009449
- PGSC0003DMG400010721
- PGSC0003DMG400014589
- PGSC0003DMG400015129
- PGSC0003DMG400015130
- PGSC0003DMG400015133
- PGSC0003DMG400016769
- PGSC0003DMG400023543
- PGSC0003DMG400024479
- PGSC0003DMG400029484
- PGSC0003DMG400032549
- PGSC0003DMG400037424
- PGSC0003DMG401024480
- PGSC0003DMG402023696
- PGSC0003DMG402028895
